A KEGG organism pathway
Organism: Mandrillus leucophaeus (drill) (Eukaryotes > Animals > Mammals > Primates)
Genes are placed on KEGG's reference pathway by orthology. The organism may not use every step.

[Interactions and regulation (reference wiring, genes placed by orthology)]
* EGF activates EGFR group (EGFR, PDGFRA, PDGFRB, KIT, INSR).
* EGFR group activates GRB2, SHC1 group (SHC1, SHC2, SHC3, SHC4), GAB1/GAB2, PTPN11 and PIK3CA group (PIK3CA, PIK3CD, PIK3CB, PIK3R3, PIK3R1, PIK3R2).
* SHC1 group activates SOS1/SOS2.
* SOS1/SOS2 activates HRAS group (HRAS, KRAS, NRAS, MRAS, RRAS, RRAS2).
* HRAS group activates RALGDS group (RALGDS, RGL4, 105530438 [RALGDS], 105533469 [RALGDS], 105537592 [RALGDS], 105552366 [RALGDS]).
* RALGDS group activates RALA/RALB.
* RALA/RALB activates PLD2/PLD1.
* PLD2/PLD1 activates Phosphatidate.
* Phosphatidate activates MTOR, SPHK2/SPHK1, RAF1 and PIP5K1C/PIP5K1B/PIP5K1A.
* RAF1 activates MAP2K1/MAP2K2 by phosphorylation.
* MAP2K1/MAP2K2 activates MAPK3/MAPK1 by phosphorylation.
* SPHK2/SPHK1 activates Sphingosine 1-phosphate.
* PIP5K1C/PIP5K1B/PIP5K1A activates 1-Phosphatidyl-D-myo-inositol 4,5-bisphosphate.
* 1-Phosphatidyl-D-myo-inositol 4,5-bisphosphate activates PLD2/PLD1.
* GRB2 activates SOS1/SOS2.
* PTPN11 activates SOS1/SOS2.
* GAB1/GAB2 activates SOS1/SOS2.
* PIK3CA group activates Phosphatidylinositol-3,4,5-trisphosphate.
* Phosphatidylinositol-3,4,5-trisphosphate activates AKT3/AKT1/AKT2, ARF1/ARF6/105544793 [ARF1_2] and RHOA.
* AKT3/AKT1/AKT2 inhibits TSC1/TSC2 by phosphorylation.
* TSC1/TSC2 inhibits RHEB.
* RHEB activates MTOR.
* RHOA activates PLD2/PLD1.
* ARF1/ARF6/105544793 [ARF1_2] activates PLD2/PLD1.
* PDGFA group (PDGFA, PDGFB, PDGFC, PDGFD) activates EGFR group.
* KITLG activates EGFR group.
* INS activates EGFR group.
* PLCG1/PLCG2 activates D-myo-Inositol 1,4,5-trisphosphate and Diacylglycerol.
* Diacylglycerol activates PRKCA.
* PRKCA activates PLD2/PLD1.
* F2 activates AGTR1 group (AGTR1, F2R, GRM1, GRM2, GRM3, GRM4, GRM5, GRM6, GRM7, GRM8, AVPR1A, AVPR1B, AVPR2, LPAR1, LPAR2, LPAR3, LPAR4, LPAR5, LPAR6, PTGFR, CXCR1, CXCR2).
* AGTR1 group indirectly activates PLCB2 group (PLCB2, PLCB3, PLCB1, PLCB4).
* AGTR1 group activates GNA12, GNA13 and 105548339 [GNAS]/105548340 [GNAS].
* GNA12 activates PTK2B.
* PTK2B activates RHOA.
* PLCB2 group activates Diacylglycerol.
* 105548339 [GNAS]/105548340 [GNAS] activates ADCY2 group (ADCY2, ADCY3, ADCY4, ADCY5, ADCY6, ADCY7, ADCY8, ADCY9, 105541972 [ADCY1]).
* ADCY2 group activates 3',5'-Cyclic AMP.
* 3',5'-Cyclic AMP activates RAPGEF3/RAPGEF4.
* RAPGEF3/RAPGEF4 activates RRAS/RRAS2.
* RRAS/RRAS2 activates PLD2/PLD1.
* GNA13 activates PIK3CG/PIK3R6/PIK3R5.
* PIK3CG/PIK3R6/PIK3R5 activates Phosphatidylinositol-3,4,5-trisphosphate.
* Phosphatidylinositol-3,4,5-trisphosphate activates CYTH4 group (CYTH4, CYTH2, CYTH1, CYTH3).
* CYTH4 group activates ARF1/105544793 [ARF1_2].
* ARF1/105544793 [ARF1_2] activates PLD2/PLD1.
* AGT activates AGTR1 group.
* 105532929 [IGH] group (105532929 [IGH], 105532934 [IGH], 105535254 [IGH], 105535256 [IGH], 105536925 [IGH], 105537275 [IGH], 105537413 [IGH], 105538227 [IGH], 105548664 [IGH]) activates FCER1A/MS4A2/FCER1G.
* FCER1A/MS4A2/FCER1G activates FYN and SYK.
* FYN activates GAB2 by phosphorylation.
* GAB2 activates PIK3CA group.
* SYK activates GAB2 by phosphorylation.
* Prostaglandin F2alpha activates AGTR1 group.
* 1-Acyl-sn-glycerol 3-phosphate activates AGTR1 group.
* L-Glutamate activates AGTR1 group.
* CXCL8 activates AGTR1 group.

[Genes]
* PIP5K1C (105530091): phosphatidylinositol 4-phosphate 5-kinase type-1 gamma [K00889; EC 2.7.1.68]
* PIP5K1B (105532065): phosphatidylinositol 4-phosphate 5-kinase type-1 beta isoform X1 [K00889; EC 2.7.1.68]
* PIP5K1A (105534790): phosphatidylinositol 4-phosphate 5-kinase type-1 alpha [K00889; EC 2.7.1.68]
* DGKA (105531945): diacylglycerol kinase (ATP) [K00901; EC 2.7.1.107]
* DGKQ (105532698): diacylglycerol kinase (ATP) [K00901; EC 2.7.1.107]
* DGKH (105535520): diacylglycerol kinase (ATP) [K00901; EC 2.7.1.107]
* DGKE (105539110): diacylglycerol kinase (ATP) [K00901; EC 2.7.1.107]
* DGKD (105539811): diacylglycerol kinase (ATP) [K00901; EC 2.7.1.107]
* DGKG (105541048): diacylglycerol kinase (ATP) [K00901; EC 2.7.1.107]
* DGKB (105542423): diacylglycerol kinase (ATP) [K00901; EC 2.7.1.107]
* DGKK (105547682): diacylglycerol kinase (ATP) [K00901; EC 2.7.1.107]
* DGKI (105550537): diacylglycerol kinase (ATP) [K00901; EC 2.7.1.107]
* DGKZ (105554798): diacylglycerol kinase (ATP) [K00901; EC 2.7.1.107]
* PIK3CA (105539923): phosphatidylinositol 4,5-bisphosphate 3-kinase catalytic subunit alpha isoform [K00922; EC 2.7.1.153]
* PIK3CD (105549588): phosphatidylinositol 4,5-bisphosphate 3-kinase catalytic subunit delta isoform [K00922; EC 2.7.1.153]
* PIK3CB (105552763): phosphatidylinositol 4,5-bisphosphate 3-kinase catalytic subunit beta isoform [K00922; EC 2.7.1.153]
* PLPP3 (105534909): lipid phosphate phosphohydrolase 3 [K01080; EC 3.1.3.4, 3.1.3.113, 3.1.3.114, 3.1.3.115]
* PLPP2 (105548827): lipid phosphate phosphohydrolase 2 [K01080; EC 3.1.3.4, 3.1.3.113, 3.1.3.114, 3.1.3.115]
* PLPP1 (105551500): lipid phosphate phosphohydrolase 1 [K01080; EC 3.1.3.4, 3.1.3.113, 3.1.3.114, 3.1.3.115]
* PLD2 (105539968): phospholipase D2 isoform X1 [K01115; EC 3.1.4.4]
* PLD1 (105552590): phospholipase D1 [K01115; EC 3.1.4.4]
* PLCG1 (105535768): 1-phosphatidylinositol 4,5-bisphosphate phosphodiesterase gamma-1 isoform X1 [K01116; EC 3.1.4.11]
* F2 (105554807): prothrombin [K01313; EC 3.4.21.5]
* DNM1 (105545667): dynamin-1 [K01528; EC 3.6.5.5]
* DNM3 (105554131): dynamin-3 isoform X1 [K01528; EC 3.6.5.5]
* PIK3R3 (105531763): phosphatidylinositol 3-kinase regulatory subunit gamma isoform X1 [K02649]
* PIK3R1 (105543389): phosphatidylinositol 3-kinase regulatory subunit alpha isoform X1 [K02649]
* PIK3R2 (105547376): phosphatidylinositol 3-kinase regulatory subunit beta [K02649]
* PRKCA (105548239): protein kinase C alpha type [K02677; EC 2.7.11.13]
* HRAS (105549333): GTPase HRas isoform X1 [K02833]
* SOS1 (105551898): son of sevenless homolog 1 [K03099]
* SOS2 (105553627): son of sevenless homolog 2 [K03099]
* F2R (105551619): proteinase-activated receptor 1 [K03914]
* AGTR1 (105534119): type-1 angiotensin II receptor isoform X1 [K04166]
* CXCR1 (105528028): C-X-C chemokine receptor type 1 [K04175]
* AVPR1A (105534233): arginine vasopressin receptor 1A [K04226]
* AVPR1B (105554499): arginine vasopressin receptor 1B [K04227]
* AVPR2 (105555361): arginine vasopressin receptor 2 [K04228]
* PTGFR (105551931): prostaglandin F receptor [K04262]
* LPAR6 (105552838): lysophosphatidic acid receptor 6 [K04273]
* LPAR4 (105530242): lysophosphatidic acid receptor 4 [K04275]
* LPAR1 (105529288): lysophosphatidic acid receptor 1 isoform X1 [K04289]
* LPAR2 (105547339): lysophosphatidic acid receptor 2 [K04291]
* LPAR3 (105541201): lysophosphatidic acid receptor 3 [K04294]
* GNA12 (105537343): guanine nucleotide-binding protein subunit alpha-12 [K04346]
* RAPGEF4 (105548062): Rap guanine nucleotide exchange factor 4 [K04351]
* EGF (105532399): pro-epidermal growth factor isoform X1 [K04357]
* PDGFA (105537884): platelet-derived growth factor subunit A [K04359]
* EGFR (105529594): epidermal growth factor receptor [K04361; EC 2.7.10.1]
* PDGFRA (105529382): platelet-derived growth factor receptor alpha isoform X1 [K04363; EC 2.7.10.1]
* GRB2 (105538707): growth factor receptor-bound protein 2 isoform X1 [K04364]
* RAF1 (105542175): RAF proto-oncogene serine/threonine-protein kinase isoform X1 [K04366; EC 2.7.11.1]
* MAP2K1 (105530797): dual specificity mitogen-activated protein kinase kinase 1 [K04368; EC 2.7.12.2]
* MAP2K2 (105530027): dual specificity mitogen-activated protein kinase kinase 2 [K04369; EC 2.7.12.2]
* MAPK3 (105541405): mitogen-activated protein kinase 3 isoform X1 [K04371; EC 2.7.11.24]
* MAPK1 (105544764): mitogen-activated protein kinase 1 [K04371; EC 2.7.11.24]
* AKT3 (105540494): RAC-gamma serine/threonine-protein kinase isoform X1 [K04456; EC 2.7.11.1]
* AKT1 (105541755): RAC-alpha serine/threonine-protein kinase [K04456; EC 2.7.11.1]
* AKT2 (105542359): RAC-beta serine/threonine-protein kinase [K04456; EC 2.7.11.1]
* RHOA (105540348): transforming protein RhoA [K04513]
* INS (105545324): insulin isoform X1 [K04526]
* INSR (105541159): insulin receptor [K04527; EC 2.7.10.1]
* GRM1 (105535378): metabotropic glutamate receptor 1 [K04603]
* GRM5 (105543126): metabotropic glutamate receptor 5 [K04604]
* GRM2 (105544040): metabotropic glutamate receptor 2 [K04605]
* GRM3 (105550958): metabotropic glutamate receptor 3 isoform X1 [K04606]
* GRM4 (105544186): metabotropic glutamate receptor 4 [K04607]
* GRM6 (105537310): metabotropic glutamate receptor 6 [K04608]
* GRM7 (105554262): metabotropic glutamate receptor 7 [K04609]
* GRM8 (105550864): metabotropic glutamate receptor 8 [K04610]
* 105548339: guanine nucleotide-binding protein G(s) subunit alpha isoforms XLas isoform X1 [K04632]
* 105548340: neuroendocrine secretory protein 55 [K04632]
* GNA13 (105532531): guanine nucleotide-binding protein subunit alpha-13 [K04639]
* SPHK2 (105539178): sphingosine kinase 2 isoform X1 [K04718; EC 2.7.1.91]
* SPHK1 (105542321): sphingosine kinase 1 [K04718; EC 2.7.1.91]
* CXCR2 (105528027): C-X-C chemokine receptor type 2 [K05050]
* PDGFRB (105543434): platelet-derived growth factor receptor beta isoform X1 [K05089; EC 2.7.10.1]
* KIT (105548468): mast/stem cell growth factor receptor Kit isoform X1 [K05091; EC 2.7.10.1]
* PDGFC (105532330): platelet-derived growth factor C [K05450]
* PDGFD (105542755): platelet-derived growth factor D [K05450]
* KITLG (105545859): kit ligand isoform X1 [K05461]
* FYN (105532442): tyrosine-protein kinase Fyn isoform X1 [K05703; EC 2.7.10.2]
* SYK (105547549): tyrosine-protein kinase SYK [K05855; EC 2.7.10.2]
* PLCB2 (105546224): 1-phosphatidylinositol 4,5-bisphosphate phosphodiesterase beta-2 [K05858; EC 3.1.4.11]
* PLCB3 (105549095): 1-phosphatidylinositol 4,5-bisphosphate phosphodiesterase beta-3 isoform X1 [K05858; EC 3.1.4.11]
* PLCB1 (105552818): 1-phosphatidylinositol 4,5-bisphosphate phosphodiesterase beta-1 [K05858; EC 3.1.4.11]
* PLCB4 (105553023): 1-phosphatidylinositol 4,5-bisphosphate phosphodiesterase beta-4 [K05858; EC 3.1.4.11]
* PLCG2 (105546817): 1-phosphatidylinositol 4,5-bisphosphate phosphodiesterase gamma-2 [K05859; EC 3.1.4.11]
* PTK2B (105542344): protein-tyrosine kinase 2-beta isoform X1 [K05871; EC 2.7.10.2]
* SHC1 (105544828): SHC-transforming protein 1 isoform X1 [K06279]
* 105532929: putative V-set and immunoglobulin domain-containing-like protein IGHV4OR15-8 [K06856]
* 105532934: uncharacterized protein LOC105532934 [K06856]
* 105535254: putative V-set and immunoglobulin domain-containing-like protein IGHV4OR15-8 [K06856]
* 105535256: LOW QUALITY PROTEIN: uncharacterized protein LOC105535256 [K06856]
* 105536925: putative V-set and immunoglobulin domain-containing-like protein IGHV4OR15-8 [K06856]
* 105537275: putative V-set and immunoglobulin domain-containing-like protein IGHV4OR15-8 [K06856]
* 105537413: uncharacterized protein LOC105537413 [K06856]
* 105538227: putative V-set and immunoglobulin domain-containing-like protein IGHV4OR15-8 [K06856]
* 105548664: putative V-set and immunoglobulin domain-containing-like protein IGHV4OR15-8 [K06856]
* MTOR (105551388): serine/threonine-protein kinase mTOR [K07203; EC 2.7.11.1]
* TSC1 (105542939): hamartin isoform X1 [K07206]
* TSC2 (105529748): tuberin isoform X1 [K07207]
* RHEB (105542689): GTP-binding protein Rheb isoform X1 [K07208]
* PTPN11 (105552315): tyrosine-protein phosphatase non-receptor type 11 [K07293; EC 3.1.3.48]
* KRAS (105550009): GTPase KRas [K07827]
* NRAS (105554356): GTPase NRas isoform X1 [K07828]
* RRAS (105528978): Ras-related protein R-Ras [K07829]
* RRAS2 (105553486): ras-related protein R-Ras2 isoform X1 [K07830]
* MRAS (105541017): Ras-related protein M-Ras [K07831]
* RALA (105534009): ras-related protein Ral-A [K07834]
* RALB (105542066): ras-related protein Ral-B isoform X1 [K07835]
* ARF1 (105528814): ADP-ribosylation factor 1 isoform X1 [K07937]
* 105544793: ADP-ribosylation factor 1-like isoform X1 [K07937]
* ARF6 (105553629): ADP-ribosylation factor 6 [K07941]
* FCER1G (105536720): high affinity immunoglobulin epsilon receptor subunit gamma isoform X1 [K07983]
* RAPGEF3 (105544948): Rap guanine nucleotide exchange factor 3 [K08014]
* 105541972: uncharacterized protein LOC105541972 [K08041; EC 4.6.1.1]
* ADCY2 (105535662): adenylate cyclase type 2 [K08042; EC 4.6.1.1]
* ADCY3 (105534027): adenylate cyclase type 3 [K08043; EC 4.6.1.1]
* ADCY4 (105532738): adenylate cyclase type 4 [K08044; EC 4.6.1.1]
* ADCY5 (105533183): adenylate cyclase type 5 [K08045; EC 4.6.1.1]
* ADCY6 (105544918): adenylate cyclase type 6 isoform X1 [K08046; EC 4.6.1.1]
* ADCY7 (105545643): adenylate cyclase type 7 [K08047; EC 4.6.1.1]
* ADCY8 (105530895): adenylate cyclase type 8 isoform X1 [K08048; EC 4.6.1.1]
* ADCY9 (105541508): adenylate cyclase type 9 [K08049; EC 4.6.1.1]
* FCER1A (105538791): high affinity immunoglobulin epsilon receptor subunit alpha isoform X1 [K08089]
* MS4A2 (105535313): high affinity immunoglobulin epsilon receptor subunit beta isoform X1 [K08090]
* GAB2 (105546498): GRB2-associated-binding protein 2 [K08091]
* LPAR5 (105541792): lysophosphatidic acid receptor 5 [K08390]
* 105530438: ral-GDS-related protein-like [K08732]
* 105533469: LOW QUALITY PROTEIN: ral-GDS-related protein-like [K08732]
* 105537592: ral-GDS-related protein-like [K08732]
* RALGDS (105542946): ral guanine nucleotide dissociation stimulator isoform X1 [K08732]
* RGL4 (105546073): ral-GDS-related protein [K08732]
* 105552366: LOW QUALITY PROTEIN: ral-GDS-related protein-like [K08732]
* GAB1 (105544599): GRB2-associated-binding protein 1 [K09593]
* AGT (105528652): angiotensinogen isoform X1 [K09821]
* CXCL8 (105531135): interleukin-8 isoform X1 [K10030]
* AGPAT1 (105531509): lysophosphatidate acyltransferase [K13509; EC 2.3.1.51]
* AGPAT2 (105543254): lysophosphatidate acyltransferase [K13509; EC 2.3.1.51]
* AGPAT4 (105534356): lysophosphatidic acid acyltransferase / lysophosphatidylinositol acyltransferase [K13523; EC 2.3.1.51, 2.3.1.-]
* AGPAT3 (105555545): lysophosphatidic acid acyltransferase / lysophosphatidylinositol acyltransferase [K13523; EC 2.3.1.51, 2.3.1.-]
* PLA2G4C (105532066): cytosolic phospholipase A2 gamma [K16342; EC 3.1.1.4]
* PLA2G4F (105546148): cytosolic phospholipase A2 zeta isoform X1 [K16342; EC 3.1.1.4]
* PLA2G4D (105546149): cytosolic phospholipase A2 delta isoform X1 [K16342; EC 3.1.1.4]
* PLA2G4E (105546150): cytosolic phospholipase A2 epsilon [K16342; EC 3.1.1.4]
* PLA2G4B (105546154): cytosolic phospholipase A2 beta [K16342; EC 3.1.1.4]
* PLA2G4A (105553185): cytosolic phospholipase A2 isoform X1 [K16342; EC 3.1.1.4]
* PDGFB (105538858): platelet-derived growth factor subunit B [K17386]
* SHC2 (105548833): SHC-transforming protein 2 [K17447]
* SHC3 (105535962): SHC-transforming protein 3 [K17448]
* SHC4 (105529990): SHC-transforming protein 4 [K17449]
* CYTH4 (105538901): cytohesin [K18441]
* CYTH2 (105539190): cytohesin [K18441]
* CYTH1 (105546145): cytohesin [K18441]
* CYTH3 (105551432): cytohesin [K18441]
* AGPAT5 (105550705): lysophosphatidiate acyltransferase [K19007; EC 2.3.1.51]
* PIK3CG (105544111): phosphatidylinositol 4,5-bisphosphate 3-kinase catalytic subunit gamma isoform [K21289; EC 2.7.1.153]
* PIK3R6 (105534427): phosphoinositide 3-kinase regulatory subunit 6 isoform X1 [K21290]
* PIK3R5 (105534428): phosphoinositide 3-kinase regulatory subunit 5 [K21290]
* DNM2 (105550158): dynamin 2 [K23484; EC 3.6.5.5]

This pathway is Phospholipase D signaling pathway - Mandrillus leucophaeus (drill).
KEGG pathway mleu04072
Class: Environmental Information Processing > Signal transduction

Phospholipase D (PLD) is an essential enzyme responsible for the production of the lipid second messenger phosphatidic acid (PA), which is involved in fundamental cellular processes, including membrane trafficking, actin cytoskeleton remodeling, cell proliferation and cell survival. PLD activity can be stimulated by a large number of cell surface receptors and is elaborately regulated by intracellular factors, including protein kinase C isoforms, small GTPases of the ARF, Rho and Ras families and the phosphoinositide, phosphatidylinositol 4,5-bisphosphate (PIP2). The PLD-produced PA activates signaling proteins and acts as a node within the membrane to which signaling proteins translocate. Several signaling proteins, including Raf-1 and mTOR, directly bind PA to mediate translocation or activation, respectively.
